Organism: Aspergillus campestris IBT 28561. Proteins placed by automatic annotation (unreviewed entries).

Member: UDP-N-acetylglucosamine--dolichyl-phosphate N-acetylglucosaminephosphotransferase (EC 2.7.8.15). Genes: P168DRAFT_312602 (A0A2I1CV05)
  a di-trans,poly-cis-dolichyl phosphate + UDP-N-acetyl-alpha-D-glucosamine = an N-acetyl-alpha-D-glucosaminyl-diphospho-di-trans,poly-cis-dolichol + UMP [RHEA:13289]
Member: dolichyl-phosphate-mannose--protein mannosyltransferase (EC 2.4.1.109). Genes: P168DRAFT_230830 (A0A2I1DAV6)
  a di-trans,poly-cis-dolichyl beta-D-mannosyl phosphate + L-seryl-[protein] = 3-O-(alpha-D-mannosyl)-L-seryl-[protein] + a di-trans,poly-cis-dolichyl phosphate + H(+) [RHEA:17377]
  a di-trans,poly-cis-dolichyl beta-D-mannosyl phosphate + L-threonyl-[protein] = 3-O-(alpha-D-mannosyl)-L-threonyl-[protein] + a di-trans,poly-cis-dolichyl phosphate + H(+) [RHEA:53396]
Member: dolichyl-phosphate beta-D-mannosyltransferase (EC 2.4.1.83). Genes: P168DRAFT_228317 (A0A2I1DE62)
  a di-trans,poly-cis-dolichyl phosphate + GDP-alpha-D-mannose = a di-trans,poly-cis-dolichyl beta-D-mannosyl phosphate + GDP [RHEA:21184]
Member: dolichyl-diphosphooligosaccharide--protein glycotransferase (EC 2.4.99.18). Genes: P168DRAFT_287529 (A0A2I1DAX6)
  a di-trans,poly-cis-dolichyl diphosphooligosaccharide + L-asparaginyl-[protein] = N(4)-(oligosaccharide-(1->4)-N-acetyl-beta-D-glucosaminyl-(1->4)-N-acetyl-beta-D-glucosaminyl)-L-asparaginyl-[protein] + a di-trans,poly-cis-dolichyl diphosphate + H(+) [RHEA:22980]
Member: GDP-Man:Man2GlcNAc2-PP-dolichol alpha-1,6-mannosyltransferase (EC 2.4.1.257); GDP-Man:Man1GlcNAc2-PP-dolichol alpha-1,3-mannosyltransferase (EC 2.4.1.132). Genes: P168DRAFT_327562 (A0A2I1D0X0)
  an alpha-D-Man-(1->3)-beta-D-Man-(1->4)-beta-D-GlcNAc-(1->4)-alpha-D-GlcNAc-diphospho-di-trans,poly-cis-dolichol + GDP-alpha-D-mannose = an alpha-D-Man-(1->3)-[alpha-D-Man-(1->6)]-beta-D-Man-(1->4)-beta-D-GlcNAc-(1->4)-alpha-D-GlcNAc-diphospho-di-trans,poly-cis-dolichol + GDP + H(+) [RHEA:29519]
  a beta-D-Man-(1->4)-beta-D-GlcNAc-(1->4)-alpha-D-GlcNAc-diphospho-di-trans,poly-cis-dolichol + GDP-alpha-D-mannose = an alpha-D-Man-(1->3)-beta-D-Man-(1->4)-beta-D-GlcNAc-(1->4)-alpha-D-GlcNAc-diphospho-di-trans,poly-cis-dolichol + GDP + H(+) [RHEA:29515]
Member: GDP-Man:Man3GlcNAc2-PP-dolichol alpha-1,2-mannosyltransferase (EC 2.4.1.131). Genes: P168DRAFT_310764 (A0A2I1D2H5)
  an alpha-D-Man-(1->3)-[alpha-D-Man-(1->6)]-beta-D-Man-(1->4)-beta-D-GlcNAc-(1->4)-alpha-D-GlcNAc-diphospho-di-trans,poly-cis-dolichol + 2 GDP-alpha-D-mannose = an alpha-D-Man-(1->2)-alpha-D-Man-(1->2)-alpha-D-Man-(1->3)-[alpha-D-Man-(1->6)]-beta-D-Man-(1->4)-beta-D-GlcNAc-(1->4)-alpha-D-GlcNAc-diphospho-di-trans,poly-cis-dolichol + 2 GDP + 2 H(+) [RHEA:29523]
Member: dolichyl-P-Man:Man5GlcNAc2-PP-dolichol alpha-1,3-mannosyltransferase (EC 2.4.1.258). Genes: P168DRAFT_269975 (A0A2I1D174)
  an alpha-D-Man-(1->2)-alpha-D-Man-(1->2)-alpha-D-Man-(1->3)-[alpha-D-Man-(1->6)]-beta-D-Man-(1->4)-beta-D-GlcNAc-(1->4)-alpha-D-GlcNAc-diphospho-di-trans,poly-cis-dolichol + a di-trans,poly-cis-dolichyl beta-D-mannosyl phosphate = an alpha-D-Man-(1->2)-alpha-D-Man-(1->2)-alpha-D-Man-(1->3)-[alpha-D-Man-(1->3)-alpha-D-Man-(1->6)]-beta-D-Man-(1->4)-beta-D-GlcNAc-(1->4)-alpha-D-GlcNAc-diphospho-di-trans,poly-cis-dolichol + a di-trans,poly-cis-dolichyl phosphate + H(+) [RHEA:29527]
Member: dolichyl-P-Man:Man7GlcNAc2-PP-dolichol alpha-1,6-mannosyltransferase (EC 2.4.1.260). Genes: P168DRAFT_324884 (A0A2I1DC79)
  an alpha-D-Man-(1->2)-alpha-D-Man-(1->2)-alpha-D-Man-(1->3)-[alpha-D-Man-(1->2)-alpha-D-Man-(1->3)-alpha-D-Man-(1->6)]-beta-D-Man-(1->4)-beta-D-GlcNAc-(1->4)-alpha-D-GlcNAc-diphospho-di-trans,poly-cis-dolichol + a di-trans,poly-cis-dolichyl beta-D-mannosyl phosphate = an alpha-D-Man-(1->2)-alpha-D-Man-(1->2)-alpha-D-Man-(1->3)-[alpha-D-Man-(1->2)-alpha-D-Man-(1->3)-[alpha-D-Man-(1->6)]-alpha-D-Man-(1->6)]-beta-D-Man-(1->4)-beta-D-GlcNAc-(1->4)-alpha-D-GlcNAc-diphospho-di-trans,poly-cis-dolichol + a di-trans,poly-cis-dolichyl phosphate + H(+) [RHEA:29535]
Member: dolichyl-P-Glc:Glc2Man9GlcNAc2-PP-dolichol alpha-1,2-glucosyltransferase (EC 2.4.1.256). Genes: P168DRAFT_258012 (A0A2I1CV25)
  an alpha-D-Glc-(1->3)-alpha-D-Glc-(1->3)-alpha-D-Man-(1->2)-alpha-D-Man-(1->2)-alpha-D-Man-(1->3)-[alpha-D-Man-(1->2)-alpha-D-Man-(1->3)-[alpha-D-Man-(1->2)-alpha-D-Man-(1->6)]-alpha-D-Man-(1->6)]-beta-D-Man-(1->4)-beta-D-GlcNAc-(1->4)-alpha-D-GlcNAc-diphospho-di-trans,poly-cis-dolichol + a di-trans,poly-cis-dolichyl beta-D-glucosyl phosphate = a alpha-D-Glc-(1->2)-alpha-D-Glc-(1->3)-alpha-D-Glc-(1->3)-alpha-D-Man-(1->2)-alpha-D-Man-(1->2)-alpha-D-Man-(1->3)-[alpha-D-Man-(1->2)-alpha-D-Man-(1->3)-[alpha-D-Man-(1->2)-alpha-D-Man-(1->6)]-alpha-D-Man-(1->6)]-beta-D-Man-(1->4)-beta-D-GlcNAc-(1->4)-alpha-D-GlcNAc-diphospho-di-trans,poly-cis-dolichol + a di-trans,poly-cis-dolichyl phosphate + H(+) [RHEA:29543]
Member: dolichyl-P-Glc:Glc1Man9GlcNAc2-PP-dolichol alpha-1,3-glucosyltransferase (EC 2.4.1.265). Genes: P168DRAFT_260989 (A0A2I1CQN8)
  an alpha-D-Glc-(1->3)-alpha-D-Man-(1->2)-alpha-D-Man-(1->2)-alpha-D-Man-(1->3)-[alpha-D-Man-(1->2)-alpha-D-Man-(1->3)-[alpha-D-Man-(1->2)-alpha-D-Man-(1->6)]-alpha-D-Man-(1->6)]-beta-D-Man-(1->4)-beta-D-GlcNAc-(1->4)-alpha-D-GlcNAc-diphospho-di-trans,poly-cis-dolichol + a di-trans,poly-cis-dolichyl beta-D-glucosyl phosphate = an alpha-D-Glc-(1->3)-alpha-D-Glc-(1->3)-alpha-D-Man-(1->2)-alpha-D-Man-(1->2)-alpha-D-Man-(1->3)-[alpha-D-Man-(1->2)-alpha-D-Man-(1->3)-[alpha-D-Man-(1->2)-alpha-D-Man-(1->6)]-alpha-D-Man-(1->6)]-beta-D-Man-(1->4)-beta-D-GlcNAc-(1->4)-alpha-D-GlcNAc-diphospho-di-trans,poly-cis-dolichol + a di-trans,poly-cis-dolichyl phosphate + H(+) [RHEA:31307]
Member: ditrans,polycis-polyprenyl diphosphate synthase [(2E,6E)-farnesyl diphosphate specific] (EC 2.5.1.87). Genes: P168DRAFT_293766 (A0A2I1CRF0)
  n isopentenyl diphosphate + (2E,6E)-farnesyl diphosphate = a di-trans,poly-cis-polyprenyl diphosphate + n diphosphate [RHEA:53008]
Member: dolichyl-phosphate-mannose--protein mannosyltransferase (EC 2.4.1.109). Genes: P168DRAFT_239399 (A0A2I1CXP3), P168DRAFT_300614 (A0A2I1DD42)
  a di-trans,poly-cis-dolichyl beta-D-mannosyl phosphate + L-threonyl-[protein] = 3-O-(alpha-D-mannosyl)-L-threonyl-[protein] + a di-trans,poly-cis-dolichyl phosphate + H(+) [RHEA:53396]
  a di-trans,poly-cis-dolichyl beta-D-mannosyl phosphate + L-seryl-[protein] = 3-O-(alpha-D-mannosyl)-L-seryl-[protein] + a di-trans,poly-cis-dolichyl phosphate + H(+) [RHEA:17377]
Member: mannosyl-oligosaccharide 1,2-alpha-mannosidase (EC 3.2.1.113). Genes: P168DRAFT_310742 (A0A2I1D2F1), P168DRAFT_249423 (A0A2I1D9S0), P168DRAFT_231124 (A0A2I1DCL9)
  N(4)-(alpha-D-Man-(1->2)-alpha-D-Man-(1->2)-alpha-D-Man-(1->3)-[alpha-D-Man-(1->2)-alpha-D-Man-(1->3)-[alpha-D-Man-(1->2)-alpha-D-Man-(1->6)]-alpha-D-Man-(1->6)]-beta-D-Man-(1->4)-beta-D-GlcNAc-(1->4)-beta-D-GlcNAc)-L-asparaginyl-[protein] (N-glucan mannose isomer 9A1,2,3B1,2,3) + 4 H2O = N(4)-(alpha-D-Man-(1->3)-[alpha-D-Man-(1->3)-[alpha-D-Man-(1->6)]-alpha-D-Man-(1->6)]-beta-D-Man-(1->4)-beta-D-GlcNAc-(1->4)-beta-D-GlcNAc)-L-asparaginyl-[protein] (N-glucan mannose isomer 5A1,2) + 4 beta-D-mannose [RHEA:56008]
  N(4)-(alpha-D-Man-(1->2)-alpha-D-Man-(1->2)-alpha-D-Man-(1->3)-[alpha-D-Man-(1->3)-[alpha-D-Man-(1->2)-alpha-D-Man-(1->6)]-alpha-D-Man-(1->6)]-beta-D-Man-(1->4)-beta-D-GlcNAc-(1->4)-beta-D-GlcNAc)-L-asparaginyl-[protein] (N-glucan mannose isomer 8A1,2,3B1,3) + 3 H2O = N(4)-(alpha-D-Man-(1->3)-[alpha-D-Man-(1->3)-[alpha-D-Man-(1->6)]-alpha-D-Man-(1->6)]-beta-D-Man-(1->4)-beta-D-GlcNAc-(1->4)-beta-D-GlcNAc)-L-asparaginyl-[protein] (N-glucan mannose isomer 5A1,2) + 3 beta-D-mannose [RHEA:56028]
Member: polyprenal reductase (EC 1.3.1.94). Genes: P168DRAFT_251340 (A0A2I1D422)
  a di-trans,poly-cis-dolichal + NADP(+) = a di-trans,poly-cis-polyprenal + NADPH + H(+) [RHEA:80727]
Other members. Genes: P168DRAFT_313674 (A0A2I1CQL8), P168DRAFT_293486 (A0A2I1CSQ2), P168DRAFT_312262 (A0A2I1CWQ6), P168DRAFT_298425 (A0A2I1CYK9), P168DRAFT_305327 (A0A2I1CZA9), P168DRAFT_290392 (A0A2I1D370), P168DRAFT_317846 (A0A2I1D4I9), P168DRAFT_309384 (A0A2I1D911), P168DRAFT_265242 (A0A2I1D9M4), P168DRAFT_264360 (A0A2I1DBY5), P168DRAFT_323145 (A0A2I1DDI4), P168DRAFT_263334 (A0A2I1DGF4), P168DRAFT_332608 (A0A2I1DGL9)

Pathway: protein glycosylation (protein modification) in Aspergillus campestris IBT 28561.
